# Nitrogen metabolism - Ralstonia wenshanensis
KEGG pathway rwe00910
Organism: Ralstonia wenshanensis (Prokaryotes > Bacteria > Betaproteobacteria > Ralstonia)
Genes are placed on KEGG's reference pathway by orthology. The organism may not use every step.
Only part of this genome's gene assignments is listed here.
Class: Metabolism > Energy metabolism

[Dissimilatory nitrate reduction, nitrate => ammonia (module M00530, complete in this genome)]
1) Nitrate => Nitrite. Nitrite + Acceptor + H2O <=> Nitrate + Reduced acceptor (R00798, EC 1.7.99.-). Catalysed by nitrate reductase (cytochrome): napA (KOL96_19940). Alternatively: 2 Ferrocytochrome + Nitrate <=> 2 Ferricytochrome + Nitrite + H2O (R03071, EC 1.9.6.1). Catalysed by nitrate reductase (cytochrome): napA.
2) Nitrite => Ammonia. Ammonia + 3 NAD+ + 2 H2O <=> Nitrite + 3 NADH + 3 H+ (R00787, EC 1.7.1.15, 1.7.1.4). Catalysed by nitrite reductase (NADH) large subunit: nirB (KOL96_02105); nitrite reductase (NADH) small subunit: nirD (KOL96_02100); nitrite reductase [NAD(P)H] large subunit: KOL96_02095.

[Denitrification, nitrate => nitrogen (module M00529, partly present)]
1) Nitrate <=> Nitrite. Reaction R00798 (napA), as in step 1 of module M00530.
Alternative to step 1: Nitrate => Nitrite. Reaction R03071 (napA), as in step 1 of module M00530.
2) Nitrite => Nitric oxide. Nitric oxide + H2O + Ferricytochrome c <=> Nitrite + Ferrocytochrome c + H+ (R00783, EC 1.7.2.1). Catalysed by nitrite reductase (NO-forming): nirK (KOL96_02975). Alternatively: Nitric oxide + H2O + Oxidized azurin <=> Nitrite + Reduced azurin + H+ (R00785, EC 1.7.2.1). Catalysed by nitrite reductase (NO-forming): nirK.
3) Nitric oxide => Nitrous oxide. 2 Nitric oxide + 2 Ferrocytochrome c + 2 H+ <=> Nitrous oxide + 2 Ferricytochrome c + H2O (R00294, EC 1.7.2.5). Catalysed by nitric oxide reductase subunit B: KOL96_02985.
4) Nitrous oxide => Nitrogen. Nitrogen + 2 Ferricytochrome c + H2O <=> Nitrous oxide + 2 Ferrocytochrome c + 2 H+ (R02804, EC 1.7.2.4). Catalysed by nitrous-oxide reductase: KOL96_02700.

[Further reactions]
Nitrite => Ammonia. Ammonia + 3 NADP+ + 2 H2O <=> Nitrite + 3 NADPH + 3 H+ (R00789, EC 1.7.1.4). Catalysed by nitrite reductase [NAD(P)H] large subunit: KOL96_02095.
L-Glutamate <=> Ammonia. L-Glutamate + NAD+ + H2O <=> 2-Oxoglutarate + Ammonia + NADH + H+ (R00243, EC 1.4.1.2, 1.4.1.3). Catalysed by glutamate dehydrogenase (NAD(P)+): KOL96_09855; glutamate dehydrogenase: KOL96_05550.
L-Glutamate <=> Ammonia. L-Glutamate + NADP+ + H2O <=> 2-Oxoglutarate + Ammonia + NADPH + H+ (R00248, EC 1.4.1.13, 1.4.1.3). Catalysed by glutamate dehydrogenase (NAD(P)+): KOL96_09855; glutamate synthase (NADPH) large chain: KOL96_21670; glutamate synthase (NADPH) small chain: KOL96_21665.
L-Glutamine => L-Glutamate. 2 L-Glutamate + NADP+ <=> L-Glutamine + 2-Oxoglutarate + NADPH + H+ (R00114, EC 1.4.1.13). Catalysed by glutamate synthase (NADPH) large chain: KOL96_21670; glutamate synthase (NADPH) small chain: KOL96_21665.
CO2 => HCO3-. HCO3- + H+ <=> CO2 + H2O (R10092, EC 4.2.1.1). Catalysed by carbonic anhydrase: KOL96_04060, can (KOL96_08620), KOL96_22790.
HCO3- + Cyanate => Carbamate. Cyanate + H+ + HCO3- <=> CO2 + Carbamate (R03546, EC 4.2.1.104). Catalysed by cyanate lyase: cynS (KOL96_05030), cynS (KOL96_22785).
2-Nitropropane => Nitrite. Ethylnitronate + Oxygen + Reduced FMN <=> Acetaldehyde + Nitrite + FMN + H2O (R00025, EC 1.13.12.16). Catalysed by nitronate monooxygenase: KOL96_05640, KOL96_05730, KOL96_08465, KOL96_23840.

[Other genes on the map]
ntrB (KOL96_09340): nitrate/nitrite transport system permease protein [K15577]
KOL96_09335: ABC transporter ATP-binding protein [K15578; EC 7.3.2.4]

[Modules complete in this genome]
Dissimilatory nitrate reduction, nitrate => ammonia (M00530)
